Tricin biosynthesis

Organism: Brassica rapa
Source: Plant Reactome R-BRA-9609573; GO: flavonoid biosynthetic process (GO:0009813)

Inferred computationally, by protein orthology, from the curated rice pathway; names of forms and residue numbers follow that pathway's proteins.

Part of: Secondary metabolism

Steps (the source gives no order):

(1) Conversion of apigenein to luteolin
Inputs: NADPH + apigenin + O2
Outputs: H2O + luteolin + NADP+
Location: cytosol

(2) Conversion of chrysoeriol to selgin
Inputs: Chrysoeriol + O2 + NADPH
Outputs: H2O + Selgin + NADP+
Location: cytosol
Catalysed by: A10p035750.1_BraROA [endoplasmic reticulum membrane], flavonoid 3'-monooxygenase activity (EC 1.14.14.82)
Where:
  Chrysoeriol = 4',5,7-trihydroxy-3'-methoxyflavone
  Selgin = 3'-O-methyltricetin

Participating genes (1): A10p035750.1_BraROA